Phytohormone action > signalling peptides > CRP (cysteine-rich-peptide) category > RALF/RALFL-peptide activity
Solanum tuberosum, MapMan bin assignment (PLAZA 5.0)

Identifier: 11.10.2.4
Parent bin: Phytohormone action > signalling peptides > CRP (cysteine-rich-peptide) category
Child terms with annotated genes: Phytohormone action > signalling peptides > CRP (cysteine-rich-peptide) category > RALF/RALFL-peptide activity > RALF/RALFL-precursor polypeptide (11); Phytohormone action > signalling peptides > CRP (cysteine-rich-peptide) category > RALF/RALFL-peptide activity > RALF-peptide receptor (CrRLK1L) (28); Phytohormone action > signalling peptides > CRP (cysteine-rich-peptide) category > RALF/RALFL-peptide activity > receptor CrRLK1L chaperone (LLG) (5)

Phytohormone action > signalling peptides > CRP (cysteine-rich-peptide) category > RALF/RALFL-peptide activity > RALF/RALFL-precursor polypeptide (11):
LOC102581871, LOC102590578, LOC102591621, LOC102599209, LOC102600777, LOC107060803, LOC107062921, PGSC0003DMG400001194, PGSC0003DMG400010012, PGSC0003DMG400013733, PGSC0003DMG400019902

Phytohormone action > signalling peptides > CRP (cysteine-rich-peptide) category > RALF/RALFL-peptide activity > RALF-peptide receptor (CrRLK1L) (28):
PGSC0003DMG400007307 LOC102589331 PGSC0003DMG400025030 LOC102582561 PGSC0003DMG400024665 LOC102601853 LOC102587702 LOC102588417 LOC102598189 LOC102598368 LOC102592370 PGSC0003DMG400043836 PGSC0003DMG400007299 PGSC0003DMG400040066 PGSC0003DMG402019252 PGSC0003DMG400001369 LOC102579134 LOC102596871 LOC102602186 LOC102580989 LOC102605674 LOC102604283 PGSC0003DMG400026867 PGSC0003DMG400016995 LOC102586020
LOC102579370 LOC102606389 LOC102604914

Phytohormone action > signalling peptides > CRP (cysteine-rich-peptide) category > RALF/RALFL-peptide activity > receptor CrRLK1L chaperone (LLG) (5):
PGSC0003DMG400024379, PGSC0003DMG400021669, LOC102594762, LOC102601801, LOC102583776
